L-arginine biosynthesis in Corynebacterium matruchotii ATCC 14266

Class: Amino-acid biosynthesis. Proteins placed by automatic annotation (unreviewed entries).

Sub-pathway: N(2)-acetyl-L-ornithine from L-glutamate
Step 1 of 4: amino-acid N-acetyltransferase (EC 2.3.1.1); glutamate N-acetyltransferase (EC 2.3.1.35). Genes: argJ (HMPREF0299_5201, E0DHP7)
  L-glutamate + acetyl-CoA = N-acetyl-L-glutamate + CoA + H(+) [RHEA:24292]
  N(2)-acetyl-L-ornithine + L-glutamate = N-acetyl-L-glutamate + L-ornithine [RHEA:15349]
Step 2 of 4: acetylglutamate kinase (EC 2.7.2.8). Genes: argB (HMPREF0299_5200, E0DHP6)
  N-acetyl-L-glutamate + ATP = N-acetyl-L-glutamyl 5-phosphate + ADP [RHEA:14629]
Step 3 of 4: N-acetyl-gamma-glutamyl-phosphate reductase (EC 1.2.1.38). Genes: argC (HMPREF0299_5202, E0DHP8)
  N-acetyl-L-glutamate 5-semialdehyde + phosphate + NADP(+) = N-acetyl-L-glutamyl 5-phosphate + NADPH + H(+) [RHEA:21588]
Step 4 of 4: acetylornithine transaminase (EC 2.6.1.11). Genes: argD (HMPREF0299_5199, E0DHP5)
  N(2)-acetyl-L-ornithine + 2-oxoglutarate = N-acetyl-L-glutamate 5-semialdehyde + L-glutamate [RHEA:18049]

Sub-pathway: carbamoyl phosphate from bicarbonate
Step 1 of 1: carbamoyl-phosphate synthase (glutamine-hydrolyzing) (EC 6.3.5.5). Genes: carA (HMPREF0299_6489, E0DF52)
  hydrogencarbonate + L-glutamine + 2 ATP + H2O = carbamoyl phosphate + L-glutamate + 2 ADP + phosphate + 2 H(+) [RHEA:18633]
  L-glutamine + H2O = L-glutamate + NH4(+) [RHEA:15889]
Step 1 of 1: carbamoyl-phosphate synthase (glutamine-hydrolyzing) (EC 6.3.5.5); carbamoyl-phosphate synthase (ammonia) (EC 6.3.4.16). Genes: carB (HMPREF0299_6488, E0DF51)
  hydrogencarbonate + L-glutamine + 2 ATP + H2O = carbamoyl phosphate + L-glutamate + 2 ADP + phosphate + 2 H(+) [RHEA:18633]
  hydrogencarbonate + NH4(+) + 2 ATP = carbamoyl phosphate + 2 ADP + phosphate + 2 H(+) [RHEA:18029]

Sub-pathway: L-arginine from L-ornithine and carbamoyl phosphate
Step 2 of 3: argininosuccinate synthase (EC 6.3.4.5). Genes: argG (HMPREF0299_5196, E0DHP2)
  L-citrulline + L-aspartate + ATP = 2-(N(omega)-L-arginino)succinate + AMP + diphosphate + H(+) [RHEA:10932]
Step 3 of 3: argininosuccinate lyase (EC 4.3.2.1). Genes: argH (HMPREF0299_5195, E0DHP1)
  2-(N(omega)-L-arginino)succinate = fumarate + L-arginine [RHEA:24020]

Not placed at a step:
Other members. Genes: argR (HMPREF0299_5197, E0DHP3)
